MapMan bin: Protein homeostasis > ubiquitin-proteasome system > 26S proteasome > 19S regulatory particle > non-ATPase components > regulatory component RPN3
Species: Salvia bowleyana
Database: MapMan bin assignment (PLAZA 5.0)
Identifier: 19.2.5.2.2.3
Parent bin: Protein homeostasis > ubiquitin-proteasome system > 26S proteasome > 19S regulatory particle > non-ATPase components

Genes assigned to this bin (1):
- SalBow1G6245
